MapMan bin: Protein biosynthesis > ribosome biogenesis > small ribosomal subunit (SSU) > SSU processome > pre-40S ribosomal subunit nuclear assembly > UtpA module
Species: Eragrostis curvula
Database: MapMan bin assignment (PLAZA 5.0)
Identifier: 17.1.3.2.1.2
Parent bin: Protein biosynthesis > ribosome biogenesis > small ribosomal subunit (SSU) > SSU processome > pre-40S ribosomal subunit nuclear assembly
Child terms with annotated genes: Protein biosynthesis > ribosome biogenesis > small ribosomal subunit (SSU) > SSU processome > pre-40S ribosomal subunit nuclear assembly > UtpA module > assembly factor (UTP4/PCN) (2); Protein biosynthesis > ribosome biogenesis > small ribosomal subunit (SSU) > SSU processome > pre-40S ribosomal subunit nuclear assembly > UtpA module > assembly factor (UTP10) (1)

Protein biosynthesis > ribosome biogenesis > small ribosomal subunit (SSU) > SSU processome > pre-40S ribosomal subunit nuclear assembly > UtpA module > assembly factor (UTP4/PCN) (2):
EJB05_04697 EJB05_04681

Protein biosynthesis > ribosome biogenesis > small ribosomal subunit (SSU) > SSU processome > pre-40S ribosomal subunit nuclear assembly > UtpA module > assembly factor (UTP10) (1):
EJB05_38480
